Organism: Winkia neuii UMB0125, genome GCF_002860645.2 (Actinomycetota); 10 of 12 orthologous groups of one pathway present.

- ModA, ABC-type molybdate transport system, periplasmic component (COG0725): CYJ20_RS00945 (WP_004806824.1, 273 aa)
- ModB, ABC-type molybdate transport system, permease component (COG4149): CYJ20_RS00940 (WP_004806826.1, 505 aa)
- ModC, ABC-type molybdate transport system, ATPase component (COG4148): CYJ20_RS00950 (WP_004806822.1, 124 aa)
- MoaA, GTP 3',8-cyclase MoaA (COG2896; EC 4.1.99.22): CYJ20_RS00905 (WP_004806839.1, 360 aa)
- MoaC, Molybdenum cofactor biosynthesis enzyme MoaC (COG0315; EC 4.6.1.17): CYJ20_RS00935 (WP_004806828.1, 159 aa)
- MoaE, Molybdopterin synthase catalytic subunit MoaE (COG0314; EC 2.8.1.12): CYJ20_RS00920 (WP_040315245.1, 326 aa)
- MobA, Molybdopterin-guanine dinucleotide biosynthesis protein A (COG0746; EC 2.7.7.77): CYJ20_RS00900 (WP_004806841.1, 199 aa)
- ThiF, Molybdopterin biosynthesis adenylyltransferase (COG0476; EC 2.7.7.80): CYJ20_RS00925 (WP_004806832.1, 261 aa)
- MoeA, Molybdopterin Mo-transferase (COG0303; EC 2.10.1.1): CYJ20_RS00930 (WP_004806830.1, 415 aa), CYJ20_RS01990 (WP_004806377.1, 402 aa)
- MoaB, Molybdopterin adenylyltransferase MoaB/MogA (COG0521; EC 2.7.7.75): CYJ20_RS00920 (WP_040315245.1, 326 aa), CYJ20_RS00975 (WP_004806812.1, 84 aa)
Not found in this genome: MoaD (COG1977), MobB (COG1763)

Pathway or system: Molybdopterin biosynthesis.
